L-valine biosynthesis in Neolewinella aquimaris

Class: Amino-acid biosynthesis. Proteins placed by automatic annotation (unreviewed entries).

Sub-pathway: L-valine from pyruvate
Step 1 of 4: acetolactate synthase (EC 2.2.1.6). Genes: GGR28_000808 (A0A840E4Z8), GGR28_000807 (A0A840EB35)
  2 pyruvate + H(+) = (2S)-2-acetolactate + CO2 [RHEA:25249]
Step 3 of 4: dihydroxy-acid dehydratase (EC 4.2.1.9). Genes: ilvD (GGR28_000809, A0A840E815)
  (2R)-2,3-dihydroxy-3-methylbutanoate = 3-methyl-2-oxobutanoate + H2O [RHEA:24809]
  (2R,3R)-2,3-dihydroxy-3-methylpentanoate = (S)-3-methyl-2-oxopentanoate + H2O [RHEA:27694]
Step 4 of 4: branched-chain-amino-acid transaminase (EC 2.6.1.42). Genes: GGR28_001351 (A0A840E9L8)
  L-isoleucine + 2-oxoglutarate = (S)-3-methyl-2-oxopentanoate + L-glutamate [RHEA:24801]
  L-valine + 2-oxoglutarate = 3-methyl-2-oxobutanoate + L-glutamate [RHEA:24813]
  L-leucine + 2-oxoglutarate = 4-methyl-2-oxopentanoate + L-glutamate [RHEA:18321]

Not placed at a step:
Other members. Genes: GGR28_000427 (A0A840E9Y1)
